# Pdlim3
Organism: Mus musculus (translated from human by orthology)
Evidence: text mining, prediction, high-throughput screens or automatic expansion of pathway diagrams; not curated as such by hand
Identifier: A0A1B0GSX6

Text-mined or predicted regulation:
Elf4 (ETS-related transcription factor Elf-4) induces transcription of Pdlim3 [ExTRI; PMID 20498758]
Transcription factors without a cited paper, each regulates transcription of Pdlim3: Cebpa [ARACNe-GTEx, PAZAR, DoRothEA confidence D]; Ctcf, Esr1, Foxa1, Gata2, Hnf4a, Tfap2c [PAZAR, DoRothEA confidence D]; Ep300, Rad21 [ENCODE-distal]; Esr2, Myod1, Pcgf2 [ReMap, DoRothEA confidence D]